MapMan bin: Photosynthesis > photorespiration > hydroxypyruvate reductase activities > peroxisomal hydroxypyruvate reductase (HPR1)
Species: Aquilegia oxysepala
Database: MapMan bin assignment (PLAZA 5.0)
Identifier: 1.3.6.1
Parent bin: Photosynthesis > photorespiration > hydroxypyruvate reductase activities

Genes assigned to this bin (1):
- Aqoxy6G02140
